Pathway: Cationic antimicrobial peptide (CAMP) resistance - Mitsuaria sp. 7
KEGG pathway miu01503
Organism: Mitsuaria sp. 7 (Prokaryotes > Bacteria > Betaproteobacteria > Roseateles)
Projected from a reference pathway through KEGG orthologs, so not all of it need apply to this organism.
Class: Human Diseases > Drug resistance: antimicrobial

Cationic antimicrobial peptides (CAMPs) play an important role in host defense against microbial infection and are key components of the innate immune response. These are found among all classes of life ranging from prokaryotes to humans. In addition to the natural peptides, thousands of synthetic variants have been produced. CAMPs weaken the integrity of the bacterial inner and outer membranes and subsequently kill bacterial cells. On the other hand, bacteria have developed a number of mechanisms against CAMPs. These resistance mechanisms include decreased affinity to CAMPs by substitution of anionic cell surface constituents with cationic molecules; biosynthesis and crosslinking of cell envelope components; external trapping mechanisms that bind or neutralize the CAMPs by direct secretion of proteins, or the release of CAMPs binding molecules from the host cell surface; membrane efflux pumps; and production of peptidases.

Interactions and regulation (reference wiring, genes placed by orthology):
* Key: -> activation, -| inhibition, => induced expression, =| repressed expression, --- binding, -+- dissociation, ..> indirect effect, -/- lost interaction, ... state change.
* ABE85_08640 [acrA]/ABE85_08785 [acrA]/ABE85_09010 [acrA] --- ABE85_08430 [acrB] group (ABE85_08430 [acrB], ABE85_08635 [acrB], ABE85_08780 [acrB], ABE85_09015 [acrB])
* the complex of ABE85_08640 [acrA]/ABE85_08785 [acrA]/ABE85_09010 [acrA] + ABE85_08430 [acrB] group --- ABE85_04795 [tolC]
* ABE85_13770 [lpxA] -> KDO2-lipid A

Genes:
* ABE85_13575: hypothetical protein [K03760; EC 2.7.8.43]
* ABE85_10850: N-acetylmuramoyl-L-alanine amidase [K01448; EC 3.5.1.28]
* ABE85_10940: peptidase [K04771; EC 3.4.21.107]
* ABE85_16680: hypothetical protein [K04771; EC 3.4.21.107]
* ABE85_17460: serine peptidase [K04771; EC 3.4.21.107]
* ABE85_23665: hypothetical protein [K03673; EC 1.8.4.15]
* ABE85_01385: peptidylprolyl isomerase [K03767; EC 5.2.1.8]
* ABE85_22475: hypothetical protein [K03767; EC 5.2.1.8]
* ABE85_08640: secretion protein HlyD [K03585]
* ABE85_08785: hypothetical protein [K03585]
* ABE85_09010: RND transporter [K03585]
* ABE85_08430: acriflavin resistance protein [K18138]
* ABE85_08635: nodulation protein NolG [K18138]
* ABE85_08780: multidrug transporter [K18138]
* ABE85_09015: ACR/RND family transmembrane transporter [K18138]
* ABE85_04795: channel protein TolC [K12340]
* ABE85_13770: UDP-N-acetylglucosamine acyltransferase [K00677; EC 2.3.1.129]
